Glyoxylate cycle in Eremothecium gossypii ATCC 10895

Class: Carbohydrate metabolism. Proteins placed by automatic annotation (unreviewed entries).

Sub-pathway: (S)-malate from isocitrate
Step 2 of 2: malate synthase (EC 2.3.3.9). Genes: AGOS_ACR268C (Q75BK3)
  glyoxylate + acetyl-CoA + H2O = (S)-malate + CoA + H(+) [RHEA:18181]
